N-acetylneuraminate metabolism in Thermocatellispora tengchongensis

Class: Amino-sugar metabolism. Proteins placed by automatic annotation (unreviewed entries).

Member: N-acylneuraminate cytidylyltransferase (EC 2.7.7.43). Genes: HNP84_001762 (A0A840NZ55)
  an N-acylneuraminate + CTP = a CMP-N-acyl-beta-neuraminate + diphosphate [RHEA:11344]
